# Citrate cycle (TCA cycle) - Paremcibacter congregatus
KEGG pathway ecog00020
Organism: Paremcibacter congregatus (Prokaryotes > Bacteria > Alphaproteobacteria > Paremcibacter)
Genes are placed on KEGG's reference pathway by orthology. The organism may not use every step.
Class: Metabolism > Carbohydrate metabolism

The citrate cycle (TCA cycle, Krebs cycle) is an important aerobic pathway for the final steps of the oxidation of carbohydrates and fatty acids. The cycle starts with acetyl-CoA, the activated form of acetate, derived from glycolysis and pyruvate oxidation for carbohydrates and from beta oxidation of fatty acids. The two-carbon acetyl group in acetyl-CoA is transferred to the four-carbon compound of oxaloacetate to form the six-carbon compound of citrate. In a series of reactions two carbons in citrate are oxidized to CO2 and the reaction pathway supplies NADH for use in the oxidative phosphorylation and other metabolic processes. The pathway also supplies important precursor metabolites including 2-oxoglutarate. At the end of the cycle the remaining four-carbon part is transformed back to oxaloacetate. According to the genome sequence data, many organisms seem to lack genes for the full cycle, but contain genes for specific segments.

## Citrate cycle (TCA cycle, Krebs cycle) (module M00009, complete in this genome)
1) Acetyl-CoA + Oxaloacetate <=> Citrate. Citrate + CoA <=> Acetyl-CoA + H2O + Oxaloacetate (R00351, EC 2.3.3.1). Catalysed by citrate synthase: gltA (FIV45_10730).
2) Citrate <=> Isocitrate. Citrate <=> cis-Aconitate + H2O (R01325, EC 4.2.1.3). Catalysed by aconitate hydratase A / 2-methylisocitrate dehydratase: acnA (FIV45_16420). Then: Isocitrate <=> cis-Aconitate + H2O (R01900, EC 4.2.1.3). Catalysed by aconitate hydratase A / 2-methylisocitrate dehydratase: acnA. Alternatively: Citrate <=> Isocitrate (R01324, EC 4.2.1.3). Catalysed by aconitate hydratase A / 2-methylisocitrate dehydratase: acnA.
3) Isocitrate => 2-Oxoglutarate. Isocitrate + NADP+ <=> Oxalosuccinate + NADPH + H+ (R01899, EC 1.1.1.42). Catalysed by isocitrate dehydrogenase: FIV45_13245. Then: Oxalosuccinate <=> 2-Oxoglutarate + CO2 (R00268, EC 1.1.1.42). Catalysed by isocitrate dehydrogenase: FIV45_13245. Alternatively: Isocitrate + NADP+ <=> 2-Oxoglutarate + CO2 + NADPH + H+ (R00267, EC 1.1.1.42). Catalysed by isocitrate dehydrogenase: FIV45_13245.
4) 2-Oxoglutarate + Enzyme N6-(lipoyl)lysine => [Dihydrolipoyllysine-residue succinyltransferase] S-succinyldihydrolipoyllysine. 2-Oxoglutarate + Thiamin diphosphate <=> 3-Carboxy-1-hydroxypropyl-ThPP + CO2 (R00621, EC 1.2.4.2). Catalysed by 2-oxoglutarate dehydrogenase E1 component: FIV45_00855. Then: 3-Carboxy-1-hydroxypropyl-ThPP + Enzyme N6-(lipoyl)lysine <=> [Dihydrolipoyllysine-residue succinyltransferase] S-succinyldihydrolipoyllysine + Thiamin diphosphate (R03316, EC 1.2.4.2). Catalysed by 2-oxoglutarate dehydrogenase E1 component: FIV45_00855. Alternatively: 2-Oxoglutarate + Enzyme N6-(lipoyl)lysine <=> [Dihydrolipoyllysine-residue succinyltransferase] S-succinyldihydrolipoyllysine + CO2 (R01700, EC 1.2.4.2). Catalysed by 2-oxoglutarate dehydrogenase E1 component: FIV45_00855.
5) [Dihydrolipoyllysine-residue succinyltransferase] S-succinyldihydrolipoyllysine <=> Succinyl-CoA + Enzyme N6-(dihydrolipoyl)lysine. Succinyl-CoA + Enzyme N6-(dihydrolipoyl)lysine <=> CoA + [Dihydrolipoyllysine-residue succinyltransferase] S-succinyldihydrolipoyllysine (R02570, EC 2.3.1.61). Catalysed by 2-oxoglutarate dehydrogenase E2 component (dihydrolipoamide succinyltransferase): odhB (FIV45_00860).
6) Enzyme N6-(dihydrolipoyl)lysine <=> Enzyme N6-(lipoyl)lysine. Enzyme N6-(dihydrolipoyl)lysine + NAD+ <=> Enzyme N6-(lipoyl)lysine + NADH + H+ (R07618, EC 1.8.1.4). Catalysed by dihydrolipoyl dehydrogenase: FIV45_00865, lpdA (FIV45_07360), lpdA (FIV45_08460).
  Alternative to steps 4-5: 2-Oxoglutarate <=> Succinyl-CoA. 2 Reduced ferredoxin + Succinyl-CoA + CO2 + 2 H+ <=> 2 Oxidized ferredoxin + 2-Oxoglutarate + CoA (R01197, EC 1.2.7.11, 1.2.7.3). Catalysed by 2-oxoglutarate/2-oxoacid ferredoxin oxidoreductase subunit alpha: FIV45_07515; 2-oxoglutarate/2-oxoacid ferredoxin oxidoreductase subunit beta: FIV45_07520.
7) Succinyl-CoA <=> Succinate. ATP + Succinate + CoA <=> ADP + Orthophosphate + Succinyl-CoA (R00405, EC 6.2.1.5). Catalysed by succinyl-CoA synthetase alpha subunit: sucD (FIV45_00850); succinyl-CoA synthetase beta subunit: sucC (FIV45_00845).
8) Succinate <=> Fumarate. Quinone + Succinate <=> Hydroquinone + Fumarate (R02164, EC 1.3.5.1). Catalysed by succinate dehydrogenase flavoprotein subunit: FIV45_00815; succinate dehydrogenase iron-sulfur subunit: FIV45_00820; succinate dehydrogenase cytochrome b subunit: sdhC (FIV45_00805); succinate dehydrogenase membrane anchor subunit: sdhD (FIV45_00810).
9) Fumarate <=> (S)-Malate. (S)-Malate <=> Fumarate + H2O (R01082, EC 4.2.1.2). Catalysed by fumarate hydratase, class I: FIV45_01570; fumarate hydratase, class II: fumC (FIV45_07390).
10) (S)-Malate <=> Oxaloacetate. (S)-Malate + NAD+ <=> Oxaloacetate + NADH + H+ (R00342, EC 1.1.1.37). Catalysed by malate dehydrogenase: mdh (FIV45_00840).

## Pyruvate oxidation, pyruvate => acetyl-CoA (module M00307, complete in this genome)
1) Pyruvate + Thiamin diphosphate => 2-(alpha-Hydroxyethyl)thiamine diphosphate. Pyruvate + Thiamin diphosphate <=> 2-(alpha-Hydroxyethyl)thiamine diphosphate + CO2 (R00014, EC 1.2.4.1). Catalysed by pyruvate dehydrogenase E1 component subunit alpha: pdhA (FIV45_07345); pyruvate dehydrogenase E1 component subunit beta: FIV45_07350.
2) 2-(alpha-Hydroxyethyl)thiamine diphosphate + Enzyme N6-(lipoyl)lysine <=> [Dihydrolipoyllysine-residue acetyltransferase] S-acetyldihydrolipoyllysine + Thiamin diphosphate (R03270, EC 1.2.4.1). Catalysed by pyruvate dehydrogenase E1 component subunit alpha: pdhA; pyruvate dehydrogenase E1 component subunit beta: FIV45_07350.
3) [Dihydrolipoyllysine-residue acetyltransferase] S-acetyldihydrolipoyllysine <=> Acetyl-CoA + Enzyme N6-(dihydrolipoyl)lysine. Acetyl-CoA + Enzyme N6-(dihydrolipoyl)lysine <=> CoA + [Dihydrolipoyllysine-residue acetyltransferase] S-acetyldihydrolipoyllysine (R02569, EC 2.3.1.12). Catalysed by pyruvate dehydrogenase E2 component (dihydrolipoyllysine-residue acetyltransferase): FIV45_07355.
  Alternative to steps 1-3: Pyruvate => Acetyl-CoA. Pyruvate + CoA + NAD+ <=> Acetyl-CoA + CO2 + NADH + H+ (R00209, EC 1.2.1.104). Catalysed by pyruvate dehydrogenase E1 component subunit alpha: pdhA; pyruvate dehydrogenase E1 component subunit beta: FIV45_07350; dihydrolipoyl dehydrogenase: FIV45_00865, lpdA; pyruvate dehydrogenase E2 component (dihydrolipoyllysine-residue acetyltransferase): FIV45_07355. Alternatively: 2 Reduced ferredoxin + Acetyl-CoA + CO2 + 2 H+ <=> 2 Oxidized ferredoxin + Pyruvate + CoA (R01196, EC 1.2.7.11). Catalysed by 2-oxoglutarate/2-oxoacid ferredoxin oxidoreductase subunit alpha: FIV45_07515; 2-oxoglutarate/2-oxoacid ferredoxin oxidoreductase subunit beta: FIV45_07520.
4) Enzyme N6-(dihydrolipoyl)lysine <=> Enzyme N6-(lipoyl)lysine. Reaction R07618 (FIV45_00865, lpdA), as in step 6 of module M00009.

## Further reactions
  Oxaloacetate => Phosphoenolpyruvate. GTP + Oxaloacetate <=> GDP + Phosphoenolpyruvate + CO2 (R00431, EC 4.1.1.32). Catalysed by phosphoenolpyruvate carboxykinase (GTP): FIV45_14050.
  Oxaloacetate => Phosphoenolpyruvate. ITP + Oxaloacetate <=> IDP + Phosphoenolpyruvate + CO2 (R00726, EC 4.1.1.32). Catalysed by phosphoenolpyruvate carboxykinase (GTP): FIV45_14050.

## Modules complete in this genome
  Citrate cycle, first carbon oxidation, oxaloacetate => 2-oxoglutarate (M00010)
  Citrate cycle, second carbon oxidation, 2-oxoglutarate => oxaloacetate (M00011)
  Gluconeogenesis, oxaloacetate => fructose-6P (M00003)
  Citrate cycle (TCA cycle, Krebs cycle) (M00009)
  Pyruvate oxidation, pyruvate => acetyl-CoA (M00307)
